Organism: Odobenus rosmarus divergens. Proteins placed by automatic annotation (unreviewed entries).

Sub-pathway: dUMP from dCTP (dUTP route)
Step 2 of 2: dUTP diphosphatase (EC 3.6.1.23). Genes: DUT (A0A2U3VNC6), LOC101365899 (A0A2U3X5E4)
  dUTP + H2O = dUMP + diphosphate + H(+) [RHEA:10248]

Pathway: dUMP biosynthesis (pyrimidine metabolism) in Odobenus rosmarus divergens.
